Organism: Falsiruegeria mediterranea M17. Proteins placed by automatic annotation (unreviewed entries).

Member: 4-hydroxybenzoate polyprenyltransferase (EC 2.5.1.39). Genes: ubiA (TRM7615_01272, A0A2R8C5R7)
  all-trans-octaprenyl diphosphate + 4-hydroxybenzoate = 4-hydroxy-3-(all-trans-octaprenyl)benzoate + diphosphate [RHEA:27782]
Member: 2-methoxy-6-polyprenyl-1,4-benzoquinol methylase (EC 2.1.1.201); demethylmenaquinone methyltransferase (EC 2.1.1.163). Genes: ubiE (TRM7615_00646, A0A2R8C401)
  a 2-methoxy-6-(all-trans-polyprenyl)benzene-1,4-diol + S-adenosyl-L-methionine = a 5-methoxy-2-methyl-3-(all-trans-polyprenyl)benzene-1,4-diol + S-adenosyl-L-homocysteine + H(+) [RHEA:28286]
  a 2-demethylmenaquinol + S-adenosyl-L-methionine = a menaquinol + S-adenosyl-L-homocysteine + H(+) [RHEA:42640]
Member: 3-demethylubiquinol 3-O-methyltransferase (EC 2.1.1.64); 2-polyprenyl-6-hydroxyphenol methylase (EC 2.1.1.222). Genes: ubiG_1 (TRM7615_00564, A0A2R8C429)
  a 3-demethylubiquinol + S-adenosyl-L-methionine = a ubiquinol + S-adenosyl-L-homocysteine + H(+) [RHEA:44380]
  a 3-(all-trans-polyprenyl)benzene-1,2-diol + S-adenosyl-L-methionine = a 2-methoxy-6-(all-trans-polyprenyl)phenol + S-adenosyl-L-homocysteine + H(+) [RHEA:31411]
Other members. Genes: ubiH_1 (TRM7615_00141, A0A2R8C2W3), ubiB (TRM7615_00645, A0A2R8C4A7), ubiH_2 (TRM7615_00927, A0A2R8C4T5)

Pathway: ubiquinone biosynthesis (cofactor biosynthesis) in Falsiruegeria mediterranea M17.
